EMBL GEMs Campylobacter helveticus ATCC 51209: Membrane Lipid Metabolism
Organism: Campylobacter helveticus ATCC 51209
34 reactions and 12 genes.
The model file names no subsystems; reactions are grouped by the subsystem or pathway that their identifiers have in BiGG, VMH, KEGG or MetaCyc, so a group may be only a fragment of its pathway.

- Flavin adenine dinucleotide oxidized + Tetradecanoyl-CoA (n-C14:0CoA) <=> Flavin adenine dinucleotide reduced + Trans-Tetradec-2-enoyl-CoA in the cytosol. Acyl-CoA dehydrogenase (tetradecanoyl-CoA) (EC 1.3.99.3), no gene assigned.
- Tetradecenoyl-CoA (n-C14:1CoA) <=> Trans-Tetradec-2-enoyl-CoA in the cytosol. 3-cis-2-trans-enoyl-CoA isomerase (EC 5.3.3.8), encoded by CHELV3228_RS09175 [WP_082200691_1].
- Hexadecenoyl-CoA (n-C16:1CoA) <=> Trans-Hexadec-2-enoyl-CoA in the cytosol. 3-cis-2-trans-enoyl-CoA isomerase (EC 5.3.3.8), encoded by CHELV3228_RS09175 [WP_082200691_1].
- Flavin adenine dinucleotide oxidized + Palmitoyl-CoA (n-C16:0CoA) <=> Flavin adenine dinucleotide reduced + Trans-Hexadec-2-enoyl-CoA in the cytosol. Acyl-CoA dehydrogenase (hexadecanoyl-CoA) (EC 1.3.99.3), no gene assigned.
- (S)-3-Hydroxyhexadecanoyl-CoA <=> H2O + Trans-Hexadec-2-enoyl-CoA in the cytosol. 3-hydroxyacyl-CoA dehydratase (3-hydroxyhexadecanoyl-CoA) (EC 4.2.1.74), no gene assigned.
- Octadecenoyl-CoA (n-C18:1CoA) <=> Trans-Octadec-2-enoyl-CoA in the cytosol. 3-cis-2-trans-enoyl-CoA isomerase (EC 5.3.3.8), encoded by CHELV3228_RS09175 [WP_082200691_1].
- (S)-3-Hydroxyoctadecanoyl-CoA <=> H2O + Trans-Octadec-2-enoyl-CoA in the cytosol. 3-hydroxyacyl-CoA dehydratase (3-hydroxyoctadecanoyl-CoA) (EC 4.2.1.134), no gene assigned.
- (S)-3-Hydroxyhexadecanoyl-CoA + Nicotinamide adenine dinucleotide => 3-Oxohexadecanoyl-CoA + H+ + Nicotinamide adenine dinucleotide - reduced in the cytosol. 3-hydroxyacyl-CoA dehydrogenase (3-oxohexadecanoyl-CoA) (EC 1.1.1.35), encoded by CHELV3228_RS09175 [WP_082200691_1].
- Acetyl-CoA + Tetradecanoyl-CoA (n-C14:0CoA) <=> 3-Oxohexadecanoyl-CoA + Coenzyme A in the cytosol. Acetyl-CoA C-acyltransferase (tetradecanoyl-CoA) (r) (EC 2.3.1.9), no gene assigned.
- (S)-3-Hydroxyoctadecanoyl-CoA + Nicotinamide adenine dinucleotide => 3-Oxooctadecanoyl-CoA + H+ + Nicotinamide adenine dinucleotide - reduced in the cytosol. 3-hydroxyacyl-CoA dehydrogenase (3-oxooctadecanoyl-CoA) (EC 1.1.1.35), encoded by CHELV3228_RS09175 [WP_082200691_1].
- 3-Oxooctadecanoyl-CoA + Coenzyme A <=> Acetyl-CoA + Palmitoyl-CoA (n-C16:0CoA) in the cytosol. Acetyl-CoA acyltransferase (hexadecanoyl-CoA), (r), no gene assigned.
- 2 Acetyl-CoA <=> Acetoacetyl-CoA + Coenzyme A in the cytosol. Acetyl-CoA C-acetyltransferase (EC 2.3.1.9), encoded by CHELV3228_RS01185 [WP_082199163_1].
- Acetoacetyl-CoA + H+ + Nicotinamide adenine dinucleotide - reduced <=> (S)-3-Hydroxybutanoyl-CoA + Nicotinamide adenine dinucleotide in the cytosol. 3-hydroxyacyl-CoA dehydrogenase (acetoacetyl-CoA) (EC 1.1.1.35), no gene assigned.
- (S)-3-Hydroxybutanoyl-CoA + Nicotinamide adenine dinucleotide => Acetoacetyl-CoA + H+ + Nicotinamide adenine dinucleotide - reduced in the cytosol. 3-hydroxyacyl-CoA dehydrogenase (acetoacetyl-CoA) (EC 1.1.1.35), encoded by CHELV3228_RS09175 [WP_082200691_1].
- Acetyl-CoA + Butanoyl-CoA <=> 3-Oxohexanoyl-CoA + Coenzyme A in the cytosol. Acetyl-CoA C-acyltransferase (butanoyl-CoA) (r) (EC 2.3.1.9), encoded by CHELV3228_RS01185 [WP_082199163_1].
- 3-Oxohexanoyl-CoA + H+ + Nicotinamide adenine dinucleotide - reduced <=> (S)-3-Hydroxyhexanoyl-CoA + Nicotinamide adenine dinucleotide in the cytosol. 3-hydroxyacyl-CoA dehydrogenase (3-oxohexanoyl-CoA) (EC 1.1.1.35), no gene assigned.
- (S)-3-Hydroxyhexanoyl-CoA + Nicotinamide adenine dinucleotide => 3-Oxohexanoyl-CoA + H+ + Nicotinamide adenine dinucleotide - reduced in the cytosol. 3-hydroxyacyl-CoA dehydrogenase (3-oxohexanoyl-CoA) (EC 1.1.1.35), encoded by CHELV3228_RS09175 [WP_082200691_1].
- Acetyl-CoA + ATP + Bicarbonate => ADP + H+ + Malonyl-CoA + Phosphate in the cytosol. Acetyl-CoA carboxylase (EC 6.4.1.2), encoded by accD [WP_082199194_1] and accA [WP_082200015_1] and CHELV3228_RS07905 [WP_082200468_1] and accB [WP_082200469_1].
- Acyl carrier protein + Malonyl-CoA <=> Coenzyme A + Malonyl-[acyl-carrier protein] in the cytosol. Malonyl-CoA-ACP transacylase (EC 2.3.1.86), encoded by fabD [WP_082199029_1].
- Acetoacetyl-ACP + 14 H+ + 4 Malonyl-[acyl-carrier protein] + 10 Nicotinamide adenine dinucleotide phosphate - reduced => 4 Acyl carrier protein + 4 CO2 + Dodecanoyl-ACP (n-C12:0ACP) + 5 H2O + 10 Nicotinamide adenine dinucleotide phosphate in the cytosol. Fatty acid biosynthesis (n-C12:0), no gene assigned.
- Acyl carrier protein + Acetyl-CoA <=> Acetyl-ACP + Coenzyme A in the cytosol. Acetyl-CoA ACP transacylase (EC 2.3.1.86), encoded by CHELV3228_RS03020 [WP_082199485_1].
- Acetyl-ACP + H+ + Malonyl-[acyl-carrier protein] => Acyl carrier protein + Acetoacetyl-ACP + CO2 in the cytosol. Beta-ketoacyl-ACP synthase (EC 2.3.1.86), encoded by CHELV3228_RS05750 [WP_082200017_1].
- Acetoacetyl-ACP + 17 H+ + 5 Malonyl-[acyl-carrier protein] + 12 Nicotinamide adenine dinucleotide phosphate - reduced => 5 Acyl carrier protein + 5 CO2 + 6 H2O + Myristoyl-ACP (n-C14:0ACP) + 12 Nicotinamide adenine dinucleotide phosphate in the cytosol. Fatty acid biosynthesis (n-C14:0), encoded by fabI [WP_082199107_1] and CHELV3228_RS05750 [WP_082200017_1] and fabG [WP_082200175_1] and fabZ [WP_082200535_1].
- Acetoacetyl-ACP + 20 H+ + 6 Malonyl-[acyl-carrier protein] + 14 Nicotinamide adenine dinucleotide phosphate - reduced => 6 Acyl carrier protein + 6 CO2 + 7 H2O + 14 Nicotinamide adenine dinucleotide phosphate + Palmitoyl-ACP (n-C16:0ACP) in the cytosol. Fatty acid biosynthesis (n-C16:0), encoded by fabI [WP_082199107_1] and CHELV3228_RS05750 [WP_082200017_1] and fabG [WP_082200175_1] and fabZ [WP_082200535_1].
- Acetoacetyl-ACP + 22 H+ + 7 Malonyl-[acyl-carrier protein] + 15 Nicotinamide adenine dinucleotide phosphate - reduced => 7 Acyl carrier protein + 7 CO2 + 8 H2O + 15 Nicotinamide adenine dinucleotide phosphate + Cis-octadec-11-enoyl-[acyl-carrier protein] (n-C18:1) in the cytosol. Fatty acid biosynthesis (n-C18:1), encoded by fabI [WP_082199107_1] and CHELV3228_RS05750 [WP_082200017_1] and fabG [WP_082200175_1] and fabZ [WP_082200535_1].
- Acetyl-CoA + H+ + Malonyl-[acyl-carrier protein] => Acetoacetyl-ACP + CO2 + Coenzyme A in the cytosol. Beta-ketoacyl-ACP synthase (2) (EC 2.3.1.180), encoded by CHELV3228_RS03020 [WP_082199485_1].
- 3-Oxooctanoyl-CoA + H+ + Nicotinamide adenine dinucleotide - reduced <=> (S)-3-Hydroxyoctanoyl-CoA + Nicotinamide adenine dinucleotide in the cytosol. 3-hydroxyacyl-CoA dehydrogenase (3-oxooctanoyl-CoA) (EC 1.1.1.35), no gene assigned.
- (S)-3-Hydroxyoctanoyl-CoA + Nicotinamide adenine dinucleotide => 3-Oxooctanoyl-CoA + H+ + Nicotinamide adenine dinucleotide - reduced in the cytosol. 3-hydroxyacyl-CoA dehydrogenase (3-oxooctanoyl-CoA) (EC 1.1.1.35), encoded by CHELV3228_RS09175 [WP_082200691_1].
- 3-Oxodecanoyl-CoA + H+ + Nicotinamide adenine dinucleotide - reduced <=> (S)-3-Hydroxydecanoyl-CoA + Nicotinamide adenine dinucleotide in the cytosol. 3-hydroxyacyl-CoA dehydrogenase (3-oxodecanoyl-CoA) (EC 1.1.1.35), no gene assigned.
- (S)-3-Hydroxydecanoyl-CoA + Nicotinamide adenine dinucleotide => 3-Oxodecanoyl-CoA + H+ + Nicotinamide adenine dinucleotide - reduced in the cytosol. 3-hydroxyacyl-CoA dehydrogenase (3-oxodecanoyl-CoA) (EC 1.1.1.35), encoded by CHELV3228_RS09175 [WP_082200691_1].
- 3-Oxododecanoyl-CoA + H+ + Nicotinamide adenine dinucleotide - reduced <=> (S)-3-Hydroxydodecanoyl-CoA + Nicotinamide adenine dinucleotide in the cytosol. 3-hydroxyacyl-CoA dehydrogenase (3-oxododecanoyl-CoA) (EC 1.1.1.35), no gene assigned.
- (S)-3-Hydroxydodecanoyl-CoA + Nicotinamide adenine dinucleotide => 3-Oxododecanoyl-CoA + H+ + Nicotinamide adenine dinucleotide - reduced in the cytosol. 3-hydroxyacyl-CoA dehydrogenase (3-oxododecanoyl-CoA) (EC 1.1.1.35), encoded by CHELV3228_RS09175 [WP_082200691_1].
- 3-Oxotetradecanoyl-CoA + H+ + Nicotinamide adenine dinucleotide - reduced <=> (S)-3-Hydroxytetradecanoyl-CoA + Nicotinamide adenine dinucleotide in the cytosol. 3-hydroxyacyl-CoA dehydrogenase (3-oxotetradecanoyl-CoA) (EC 1.1.1.35), no gene assigned.
- (S)-3-Hydroxytetradecanoyl-CoA + Nicotinamide adenine dinucleotide => 3-Oxotetradecanoyl-CoA + H+ + Nicotinamide adenine dinucleotide - reduced in the cytosol. 3-hydroxyacyl-CoA dehydrogenase (3-oxotetradecanoyl-CoA) (EC 1.1.1.35), encoded by CHELV3228_RS09175 [WP_082200691_1].

Genes: CHELV3228_RS01185, accD, accA, CHELV3228_RS07905, accB, CHELV3228_RS03020, fabI, CHELV3228_RS05750, fabG, fabZ, CHELV3228_RS09175, fabD